UMP biosynthesis via salvage pathway in Paenibacillus aquistagni

Class: Pyrimidine metabolism. Proteins placed by automatic annotation (unreviewed entries).

Sub-pathway: UMP from uracil
Step 1 of 1: uracil phosphoribosyltransferase (EC 2.4.2.9). Genes: upp (SAMN06295960_2746, A0A1X7KV19)
  UMP + diphosphate = 5-phospho-alpha-D-ribose 1-diphosphate + uracil [RHEA:13017]
